RNA processing > RNA homeostasis > mRNA deadenylation-dependent decay > exoribonuclease (SOV)
Manihot esculenta, MapMan bin assignment (MapMan store resource 540)

Identifier: 16.4.3.7
Parent bin: RNA processing > RNA homeostasis > mRNA deadenylation-dependent decay

Genes assigned to this bin (2):
- LOC110606819 (DIS3-like exonuclease 2)
- LOC110610219 (exosome complex exonuclease RRP44 homolog A)
